Organism: Talaromyces rugulosus. Proteins placed by automatic annotation (unreviewed entries).

Sub-pathway: phenylpyruvate from prephenate
Step 1 of 1: prephenate dehydratase (EC 4.2.1.51). Genes: TRUGW13939_07970 (A0A7H8R359)
  prephenate + H(+) = 3-phenylpyruvate + CO2 + H2O [RHEA:21648]

Pathway: L-phenylalanine biosynthesis (amino-acid biosynthesis) in Talaromyces rugulosus.
